Organism: Platysternon megacephalum. Proteins placed by automatic annotation (unreviewed entries).

Member: molybdopterin synthase sulfurtransferase (EC 2.8.1.11); molybdopterin-synthase adenylyltransferase (EC 2.7.7.80). Genes: MOCS3 (DR999_PMT09416, A0A4D9EKW4)
  [molybdopterin-synthase sulfur-carrier protein]-C-terminal Gly-Gly-AMP + S-sulfanyl-L-cysteinyl-[cysteine desulfurase] + AH2 = [molybdopterin-synthase sulfur-carrier protein]-C-terminal-Gly-aminoethanethioate + L-cysteinyl-[cysteine desulfurase] + A + AMP + 2 H(+) [RHEA:48612]
  [molybdopterin-synthase sulfur-carrier protein]-C-terminal Gly-Gly + ATP + H(+) = [molybdopterin-synthase sulfur-carrier protein]-C-terminal Gly-Gly-AMP + diphosphate [RHEA:43616]
Member: tRNA carboxymethyluridine synthase (EC 2.3.1.311). Genes: DR999_PMT16084 (A0A4D9E052)
  uridine(34) in tRNA + acetyl-CoA + S-adenosyl-L-methionine + H2O = 5-(carboxymethyl)uridine(34) in tRNA + 5'-deoxyadenosine + L-methionine + CoA + 2 H(+) [RHEA:61020]
Other members. Genes: CTU1 (DR999_PMT21919, A0A4D9DG62), DR999_PMT21717 (A0A4D9DG77), DR999_PMT22461 (A0A4D9DLC7), CTU2 (DR999_PMT19019, A0A4D9DVV7), DR999_PMT11852 (A0A4D9E5C5), DR999_PMT09665 (A0A4D9E8N9), URM1 (DR999_PMT08733, A0A4D9EQA8), DR999_PMT05360 (A0A4D9F0N8)

Pathway: 5-methoxycarbonylmethyl-2-thiouridine-tRNA biosynthesis (trna modification) in Platysternon megacephalum.
